Organism: Aquilegia oxysepala
Source: MapMan bin assignment (PLAZA 5.0)

Phase (9):
Aqoxy3G02403 Aqoxy7G00078 Aqoxy3G03572 Aqoxy1G00313 Aqoxy5G01302 Aqoxy5G00233 Aqoxy6G02400 Aqoxy3G02912 Aqoxy7G03432

Transfer phase (11):
Aqoxy1G01947, Aqoxy1G03742, Aqoxy2G01205, Aqoxy2G01234, Aqoxy3G00701, Aqoxy3G02826, Aqoxy4G02256, Aqoxy5G00305, Aqoxy5G00457, Aqoxy5G01120, Aqoxy6G00638

Export (2):
Aqoxy2G00707, Aqoxy6G02716

MapMan bin: Coenzyme metabolism > iron-sulfur cluster assembly machinery > mitochondrial ISC system
Identifier: 7.11.2
Parent bin: Coenzyme metabolism > iron-sulfur cluster assembly machinery
Child terms with annotated genes: Coenzyme metabolism > iron-sulfur cluster assembly machinery > mitochondrial ISC system > assembly phase (9); Coenzyme metabolism > iron-sulfur cluster assembly machinery > mitochondrial ISC system > transfer phase (11); Coenzyme metabolism > iron-sulfur cluster assembly machinery > mitochondrial ISC system > export machinery (2)
